Terpenoid backbone biosynthesis in unclassified Oscillibacter (metagenomic species pangenome msp_0670)
Subsystem of Gut microbiome atlas model msp_0670, a genome-scale metabolic model of unclassified Oscillibacter (metagenomic species pangenome msp_0670). It holds 13 reactions.
The model file names no subsystems; reactions are grouped by the subsystem or pathway that their identifiers have in BiGG, VMH, KEGG or MetaCyc, so a group may be only a fragment of its pathway.

reaction | equation | compartment | EC | gene rule | PMID
rxn01500: (R)-Mevalonate:NAD+ oxidoreductase (CoA-acetylating) | 2 NAD + CoA + Mevalonic acid <-> 2 NADH + 2 H+ + HMG-CoA | cytosol | 1.1.1.88 | - | -
rxn02322: ATP:(R)-5-phosphomevalonate phosphotransferase | ATP + 5-phosphomevalonate <-> ADP + 5-diphosphomevalonate | cytosol | 2.7.4.2 | - | -
rxn00829: ATP:(R)-5-diphosphomevalonate carboxy-lyase (dehydrating) | ATP + 5-diphosphomevalonate -> ADP + Phosphate + CO2 + Isopentenyldiphosphate | cytosol | 4.1.1.33 | - | -
rxn00830: Isopentenyl-diphosphate delta3-delta2-isomerase | Isopentenyldiphosphate <-> DMAPP | cytosol | 5.3.3.2 | - | -
rxn01213: Dimethylallyl-diphosphate:isopentenyl-diphosphate | Isopentenyldiphosphate + DMAPP -> PPi + Geranyldiphosphate | cytosol | 2.5.1.1, 2.5.1.10, 2.5.1.29 | - | -
rxn01466: Geranyl-diphosphate:isopentenyl-diphosphate geranyltrans-transferase | Isopentenyldiphosphate + Geranyldiphosphate -> PPi + Farnesyldiphosphate | cytosol | 2.5.1.1, 2.5.1.10, 2.5.1.29 | - | -
rxn10785: decaprenyl synthase | 7 Isopentenyldiphosphate + Farnesyldiphosphate -> 7 PPi + all trans Decaprenyl diphosphate | cytosol | 2.5.1.91 | - | -
rxn03907: CTP: 2-C-Methyl-D-erythritol 4-phosphate cytidylyltransferase | CTP + 2-C-methyl-D-erythritol4-phosphate <-> PPi + 4--cytidine5-diphospho-2-C-methyl-D-erythritol | cytosol | 2.7.7.60 | - | -
rxn03910: 2-Phospho-4-(cytidine 5'-diphospho)-2-C-methyl-D-erythritol | CMP + 2-C-methyl-D-erythritol2-4-cyclodiphosphate -> 2-phospho-4--cytidine5-diphospho-2-C-methyl-D-erythritol | cytosol | 4.6.1.12 | - | -
rxn03958: 1-Deoxy-D-xylulose-5-phosphate isomeroreductase | NADP + 2-C-methyl-D-erythritol4-phosphate <-> NADPH + H+ + 1-deoxy-D-xylulose5-phosphate | cytosol | 1.1.1.267 | - | -
rxn14070: (E)-4-hydroxy-3-methylbut-2-en-1-yl-diphosphate:oxidized ferredoxinoxidoreductase (hydrating) | 2-C-methyl-D-erythritol2-4-cyclodiphosphate + 2 Reducedferredoxin <-> H2O + 1-Hydroxy-2-methyl-2-butenyl 4-diphosphate + 2 Oxidizedferredoxin | cytosol | 1.17.7.1 | - | -
rxn04113: isopentenyl-diphosphate:NAD(P)+ oxidoreductase | NADPH + H+ + 1-Hydroxy-2-methyl-2-butenyl 4-diphosphate -> H2O + NADP + Isopentenyldiphosphate | cytosol | 1.17.1.2 | - | -
rxn08352: 1-hydroxy-2-methyl-2-(E)-butenyl 4-diphosphate reductase (dmpp) | NADH + H+ + 1-Hydroxy-2-methyl-2-butenyl 4-diphosphate -> H2O + NAD + DMAPP | cytosol | 1.17.1.2 | - | -